Organism: Christensenella hongkongensis. Proteins placed by automatic annotation (unreviewed entries).

Member: UDP-glucose--hexose-1-phosphate uridylyltransferase (EC 2.7.7.12). Genes: galT (CHK_0550, A0A0M2NN69)
  alpha-D-galactose 1-phosphate + UDP-alpha-D-glucose = alpha-D-glucose 1-phosphate + UDP-alpha-D-galactose [RHEA:13989]
Member: UDP-glucose 4-epimerase (EC 5.1.3.2). Genes: CHK_0551 (A0A0M2NI71)
  UDP-alpha-D-glucose = UDP-alpha-D-galactose [RHEA:22168]

Pathway: galactose metabolism (carbohydrate metabolism) in Christensenella hongkongensis.
